Fatty acid beta-oxidation in Pedobacter psychrophilus

Class: Lipid metabolism. Proteins placed by automatic annotation (unreviewed entries).

Member: 3-hydroxyacyl-CoA dehydrogenase (EC 1.1.1.35). Genes: A5893_07070 (A0A179DI22)
  a (3S)-3-hydroxyacyl-CoA + NAD(+) = a 3-oxoacyl-CoA + NADH + H(+) [RHEA:22432]
